# Secondary metabolism > terpenoids > isoprenyl diphosphate biosynthesis

Organism: Chenopodium quinoa
Source: MapMan bin assignment (PLAZA 5.0)

Secondary metabolism > terpenoids > isoprenyl diphosphate biosynthesis > geranyl diphosphate synthase complex (3):
AUR62009997 LOC110686212 LOC110722945

Secondary metabolism > terpenoids > isoprenyl diphosphate biosynthesis > farnesyl diphosphate synthase (7):
- LOC110693547 (farnesyl pyrophosphate synthase 1-like)
- AUR62035675
- AUR62017131
- AUR62035678
- AUR62015188
- AUR62017133
- LOC110731198 (farnesyl pyrophosphate synthase 1-like)

Secondary metabolism > terpenoids > isoprenyl diphosphate biosynthesis > isoprenyl diphosphate synthase (IDS) (5):
- AUR62009997
- AUR62012985
- LOC110686212 (geranylgeranyl pyrophosphate synthase, chloroplastic-like)
- LOC110697531 (geranylgeranyl pyrophosphate synthase, chloroplastic-like)
- LOC110722945 (geranylgeranyl pyrophosphate synthase, chloroplastic-like)

Identifier: 9.1.3
Parent bin: Secondary metabolism > terpenoids
Child terms with annotated genes: Secondary metabolism > terpenoids > isoprenyl diphosphate biosynthesis > geranyl diphosphate synthase complex (3); Secondary metabolism > terpenoids > isoprenyl diphosphate biosynthesis > farnesyl diphosphate synthase (7); Secondary metabolism > terpenoids > isoprenyl diphosphate biosynthesis > isoprenyl diphosphate synthase (IDS) (5)
